evm.TU.supercontig_13.181 targets
Carica papaya, PlantRegMap

Method: promoter scan with the factor's binding motif, no further support

Genes with the motif in their promoter (90):
evm.TU.supercontig_1.393, evm.TU.supercontig_107.32, evm.TU.supercontig_30.116, evm.TU.supercontig_71.52, evm.TU.supercontig_97.8, evm.TU.supercontig_19.286, evm.TU.supercontig_33.60, evm.TU.supercontig_157.67, evm.TU.supercontig_319.2, evm.TU.supercontig_202.15, evm.TU.supercontig_97.75, evm.TU.supercontig_96.29, evm.TU.supercontig_8.221, evm.TU.supercontig_9.55, evm.TU.supercontig_20.235, evm.TU.supercontig_7.268, evm.TU.supercontig_14.163, evm.TU.supercontig_9.134, evm.TU.supercontig_27.127, evm.TU.supercontig_202.16, evm.TU.supercontig_152.23, evm.TU.supercontig_144.24, evm.TU.supercontig_54.85, evm.TU.supercontig_59.30, evm.TU.supercontig_49.65,
evm.TU.supercontig_19.49, evm.TU.supercontig_45.30, evm.TU.supercontig_9.189, evm.TU.supercontig_73.16, evm.TU.supercontig_18.198, evm.TU.supercontig_37.48, evm.TU.supercontig_30.71, evm.TU.supercontig_8.203, evm.TU.supercontig_16.71, evm.TU.supercontig_150.57, evm.TU.supercontig_150.56, evm.TU.supercontig_99.20, evm.TU.supercontig_73.68, evm.TU.supercontig_17.184, evm.TU.supercontig_7.163, evm.TU.supercontig_1.180, evm.TU.supercontig_122.41, evm.TU.supercontig_16.128, evm.TU.supercontig_62.23, evm.TU.supercontig_48.195, evm.TU.supercontig_104.31, evm.TU.contig_37208, evm.TU.supercontig_388.2, evm.TU.supercontig_5.91, evm.TU.supercontig_115.52,
evm.TU.supercontig_56.77, evm.TU.supercontig_117.64, evm.TU.supercontig_6.340, evm.TU.supercontig_17.202, evm.TU.supercontig_12.285, evm.TU.supercontig_6.74, evm.TU.supercontig_81.26, evm.TU.supercontig_59.96, evm.TU.contig_37941, evm.TU.supercontig_48.82, evm.TU.supercontig_1800.1, evm.TU.supercontig_16.67, evm.TU.supercontig_7.126, evm.TU.supercontig_10.195, evm.TU.supercontig_96.28, evm.TU.supercontig_36.172, evm.TU.supercontig_1.58, evm.TU.supercontig_6.91, evm.TU.contig_35900, evm.TU.supercontig_69.14, evm.TU.supercontig_21.125, evm.TU.contig_38781, evm.TU.supercontig_57.84, evm.TU.supercontig_9.188, evm.TU.supercontig_2662.1,
evm.TU.supercontig_286.3, evm.TU.supercontig_19.243, evm.TU.supercontig_378.2, evm.TU.supercontig_56.17, evm.TU.supercontig_1.232, evm.TU.supercontig_43.85, evm.TU.supercontig_5.86, evm.TU.supercontig_357.7, evm.TU.supercontig_20.107, evm.TU.supercontig_178.17, evm.TU.supercontig_2396.1, evm.TU.supercontig_60.88, evm.TU.supercontig_28.136, evm.TU.supercontig_103.75, evm.TU.supercontig_142.52
